# mRNA surveillance pathway - Colius striatus (speckled mousebird)
KEGG pathway csti03015
Organism: Colius striatus (speckled mousebird) (Eukaryotes > Animals > Birds > other Telluraves)
Derived from the reference map by orthology, which does not show that the pathway is active here.
Class: Genetic Information Processing > Translation

[Interactions and regulation (reference wiring, genes placed by orthology)]
- NCBP1 binds NCBP2/104555955 [NCBP2] and UPF1.
- NUDT21 binds CPSF6.
- CLP1 binds PCF11.
- The complex of 104552311 [FIP1L1] + CPSF3 + CPSF2 + CPSF4 binds the complex of WDR33 + WDR82 + PPP1CA/PPP1CB/PPP1CC + SSU72.
- DAZAP1 binds PABPC1/PABPC1L.
- ETF1 binds the complex of UPF1 + UPF2 + UPF3A/UPF3B.
- The complex of UPF1 + UPF2 + UPF3A/UPF3B binds GSPT1.
- GSPT1 binds PABPC1/PABPC1L.
- SMG1 binds PPP2CA group (PPP2CA, PPP2R2D, PPP2R2A, PPP2R2C, PPP2R2B, PPP2R3C, PPP2R3B, PPP2R5E, PPP2R5D, PPP2R5C, PPP2R5A, 104551338 [PPP2C]) and SMG7.
- SMG1 activates UPF1 by phosphorylation and binding.
- SMG7 binds UPF1.
- PPP2CA group binds SMG6.
- SMG6 binds UPF1.
- HBS1L/104558624 [HBS1] binds PELO.

[Genes]
- NCBP1 (104550341): nuclear cap-binding protein subunit 1 [K12882]
- NCBP2 (104549117): nuclear cap-binding protein subunit 2 [K12883]
- 104555955: nuclear cap-binding protein subunit 2 [K12883]
- UPF3A (104549287): regulator of nonsense transcripts 3A [K14328]
- UPF3B (104555701): regulator of nonsense transcripts 3B [K14328]
- RBM8A (104550503): RNA-binding protein 8A [K12876]
- MAGOH (104563949): protein mago nashi homolog [K12877]
- CASC3 (104561439): protein CASC3 [K14323]
- EIF4A3 (104550764): eukaryotic initiation factor 4A-III [K13025; EC 5.6.2.7]
- SAP18 (104555490): histone deacetylase complex subunit SAP18 [K14324]
- PNN (104563627): pinin [K13114]
- RNPS1 (104552848): LOW QUALITY PROTEIN: RNA-binding protein with serine-rich domain 1-like [K14325]
- 104550768: ATP-dependent RNA helicase DDX19A [K18655; EC 5.6.2.7]
- GLE1 (104555337): nucleoporin GLE1 [K18723]
- NXT2 (104549904): NTF2-related export protein 2 [K14285]
- SRRM1 (104552723): LOW QUALITY PROTEIN: serine/arginine repetitive matrix protein 1-like [K13171]
- RNMT (104550669): mRNA cap guanine-N7 methyltransferase [K00565; EC 2.1.1.56]
- TARDBP (104562462): TAR DNA-binding protein 43 [K23600]
- PABPN1L (104561846): embryonic polyadenylate-binding protein 2 [K14396]
- NUDT21 (104551492): LOW QUALITY PROTEIN: cleavage and polyadenylation specificity factor subunit 5 [K14397]
- CPSF6 (104551762): cleavage and polyadenylation specificity factor subunit 6 [K14398]
- PAPOLA (104549651): poly(A) polymerase alpha [K14376; EC 2.7.7.19]
- PAPOLG (104550108): poly(A) polymerase gamma [K14376; EC 2.7.7.19]
- CLP1 (104556378): polyribonucleotide 5'-hydroxyl-kinase Clp1 [K14399; EC 2.7.1.78]
- PCF11 (104563021): pre-mRNA cleavage complex 2 protein Pcf11 [K14400]
- CPSF2 (104562971): cleavage and polyadenylation specificity factor subunit 2 [K14402]
- CPSF3 (104549882): cleavage and polyadenylation specificity factor subunit 3 [K14403; EC 3.1.27.-]
- CPSF4 (104552852): cleavage and polyadenylation specificity factor subunit 4 [K14404]
- 104552311: pre-mRNA 3'-end-processing factor FIP1-like [K14405]
- WDR33 (104553641): pre-mRNA 3' end processing protein WDR33-like [K15542]
- WDR82 (104557077): WD repeat-containing protein 82 [K14962]
- PPP1CA (104551362): serine/threonine-protein phosphatase PP1-alpha catalytic subunit [K06269; EC 3.1.3.16]
- PPP1CB (104554254): serine/threonine-protein phosphatase PP1-beta catalytic subunit [K06269; EC 3.1.3.16]
- PPP1CC (104559158): serine/threonine-protein phosphatase PP1-gamma catalytic subunit [K06269; EC 3.1.3.16]
- SSU72 (104551726): RNA polymerase II subunit A C-terminal domain phosphatase SSU72 [K15544; EC 3.1.3.16]
- CSTF1 (104563298): cleavage stimulation factor subunit 1 [K14406]
- CSTF3 (104559640): cleavage stimulation factor subunit 3 [K14408]
- DAZAP1 (104550634): DAZ-associated protein 1 [K14411]
- PABPC1 (104550366): polyadenylate-binding protein 1 [K13126]
- PABPC1L (104552727): embryonic polyadenylate-binding protein-like [K13126]
- ETF1 (104550875): eukaryotic peptide chain release factor subunit 1 [K03265]
- GSPT1 (104562655): eukaryotic peptide chain release factor GTP-binding subunit ERF3A [K03267]
- UPF1 (104556282): regulator of nonsense transcripts 1 [K14326; EC 5.6.2.5, 5.6.2.3]
- UPF2 (104553022): regulator of nonsense transcripts 2 [K14327]
- SMG1 (104563400): serine/threonine-protein kinase SMG1 [K08873; EC 2.7.11.1]
- SMG7 (104554775): LOW QUALITY PROTEIN: protein SMG7 [K14409]
- SMG6 (104554053): LOW QUALITY PROTEIN: telomerase-binding protein EST1A-like [K11124; EC 3.1.-.-]
- 104551338: serine/threonine-protein phosphatase 2A catalytic subunit beta isoform [K04382; EC 3.1.3.16]
- PPP2CA (104561912): serine/threonine-protein phosphatase 2A catalytic subunit alpha isoform [K04382; EC 3.1.3.16]
- PPP2R2D (104550793): serine/threonine-protein phosphatase 2A 55 kDa regulatory subunit B delta isoform [K04354]
- PPP2R2A (104551365): serine/threonine-protein phosphatase 2A 55 kDa regulatory subunit B alpha isoform [K04354]
- PPP2R2C (104558491): serine/threonine-protein phosphatase 2A 55 kDa regulatory subunit B gamma isoform [K04354]
- PPP2R2B (104562264): serine/threonine-protein phosphatase 2A 55 kDa regulatory subunit B beta isoform-like [K04354]
- PPP2R3C (104554385): serine/threonine-protein phosphatase 2A regulatory subunit B'' subunit gamma [K11583]
- PPP2R3B (104563649): serine/threonine-protein phosphatase 2A regulatory subunit B'' subunit beta [K11583]
- PPP2R5E (104550394): serine/threonine-protein phosphatase 2A 56 kDa regulatory subunit epsilon isoform [K11584]
- PPP2R5D (104555738): serine/threonine-protein phosphatase 2A 56 kDa regulatory subunit delta isoform [K11584]
- PPP2R5C (104557877): serine/threonine-protein phosphatase 2A 56 kDa regulatory subunit gamma isoform [K11584]
- PPP2R5A (104562952): serine/threonine-protein phosphatase 2A 56 kDa regulatory subunit alpha isoform [K11584]
- HBS1L (104550264): HBS1-like protein [K14416]
- 104558624: uncharacterized protein LOC104558624 [K14416]
- PELO (104557897): protein pelota homolog [K06965]
